Peptide metabolism in Coprococcus catus GD 7
Subsystem of AGORA2 Coprococcus catus GD 7, a genome-scale metabolic model of Coprococcus catus GD 7, version 2.01. It holds 18 reactions and 5 genes.

1. Hydrolysis of L-alanyl-L-aspartate (ALAASP1c), EC 3.4.11.23
   L-alanyl-L-aspartate + H2O ⇌ L-alanine + L-aspartate  (cytosol)
   Genes: (g.3102.peg.767 or g.3102.peg.371) or g.3102.peg.1889 or g.3102.peg.797 or g.3102.peg.2538
   MetaNetX MNXR63966

2. Hydrolysis of L-alanyl-L-glutamine (ALAGLN1c), EC 3.4.11.23
   L-alanyl-L-glutamine + H2O ⇌ L-alanine + L-glutamine  (cytosol)
   Genes: (g.3102.peg.371 or g.3102.peg.767) or g.3102.peg.1889 or g.3102.peg.797 or g.3102.peg.2538
   MetaNetX MNXR63967

3. Hydrolysis of L-alanyl-L-glutamate (ALAGLU1c), EC 3.4.11.23
   L-alanyl-L-glutamate + H2O ⇌ L-alanine + L-glutamate  (cytosol)
   Genes: (g.3102.peg.767 or g.3102.peg.371) or g.3102.peg.1889 or g.3102.peg.797 or g.3102.peg.2538
   MetaNetX MNXR46338

4. Hydrolysis of L-alanylglycine (ALAGLY1c), EC 3.4.11.23
   L-alanylglycine + H2O ⇌ L-alanine + Glycine  (cytosol)
   Genes: (g.3102.peg.767 or g.3102.peg.371) or g.3102.peg.1889 or g.3102.peg.797 or g.3102.peg.2538
   MetaNetX MNXR63968

5. Hydrolysis of L-alanyl-L-histidine (ALAHIS1c), EC 3.4.11.23
   L-alanyl-L-histidine + H2O ⇌ L-alanine + L-histidine  (cytosol)
   Genes: (g.3102.peg.767 or g.3102.peg.371) or g.3102.peg.1889 or g.3102.peg.797 or g.3102.peg.2538
   MetaNetX MNXR63969

6. Hydrolysis of L-alanyl-L-leucine (ALALEU1c), EC 3.4.11.23
   L-alanyl-L-leucine + H2O ⇌ L-alanine + L-leucine  (cytosol)
   Genes: (g.3102.peg.371 or g.3102.peg.767) or g.3102.peg.1889 or g.3102.peg.797 or g.3102.peg.2538
   MetaNetX MNXR14387

7. Hydrolysis of L-alanyl-L-threonine (ALATHR1c), EC 3.4.11.23
   L-alanyl-L-threonine + H2O ⇌ L-alanine + L-threonine  (cytosol)
   Genes: (g.3102.peg.371 or g.3102.peg.767) or g.3102.peg.1889 or g.3102.peg.797 or g.3102.peg.2538
   MetaNetX MNXR80879

8. Hydrolysis of L-methionyl-L-alanine (METALA1c), EC 3.4.11.23
   H2O + L-methionyl-L-alanine ⇌ L-alanine + L-methionine  (cytosol)
   Genes: (g.3102.peg.371 or g.3102.peg.767) or g.3102.peg.1889 or g.3102.peg.797 or g.3102.peg.2538
   MetaNetX MNXR80876

9. Hydrolysis of Glycyl-L-methionine (GLYMET1c), EC 3.4.11.23
   Glycyl-L-methionine + H2O ⇌ Glycine + L-methionine  (cytosol)
   Genes: (g.3102.peg.371 or g.3102.peg.767) or g.3102.peg.1889 or g.3102.peg.797 or g.3102.peg.2538
   MetaNetX MNXR63965

10. Hydrolysis of Glycyl-L-asparagine (GLYASN1c), EC 3.4.11.23
   Glycyl-L-asparagine + H2O ⇌ L-asparagine + Glycine  (cytosol)
   Genes: (g.3102.peg.767 or g.3102.peg.371) or g.3102.peg.1889 or g.3102.peg.797 or g.3102.peg.2538
   MetaNetX MNXR63971

11. Hydrolysis of Glycyl-L-aspartate (GLYASP1c), EC 3.4.11.23
   Glycyl-L-aspartate + H2O ⇌ L-aspartate + Glycine  (cytosol)
   Genes: (g.3102.peg.767 or g.3102.peg.371) or g.3102.peg.1889 or g.3102.peg.797 or g.3102.peg.2538
   MetaNetX MNXR63975

12. Hydrolysis of Glycyl-L-glutamine (GLYGLN1c), EC 3.4.11.23
   Glycyl-L-glutamine + H2O ⇌ L-glutamine + Glycine  (cytosol)
   Genes: (g.3102.peg.371 or g.3102.peg.767) or g.3102.peg.1889 or g.3102.peg.797 or g.3102.peg.2538
   MetaNetX MNXR63972

13. Hydrolysis of Glycyl-L-glutamate (GLYGLU1c), EC 3.4.11.23
   Glycyl-L-glutamate + H2O ⇌ L-glutamate + Glycine  (cytosol)
   Genes: (g.3102.peg.371 or g.3102.peg.767) or g.3102.peg.1889 or g.3102.peg.797 or g.3102.peg.2538
   MetaNetX MNXR63973

14. Hydrolysis of Glycylleucine (GLYLEUHYDROc), EC 3.4.11.2
   Glycylleucine + H2O ⇌ Glycine + L-leucine  (cytosol)
   Genes: (g.3102.peg.371 or g.3102.peg.767) or g.3102.peg.1889 or g.3102.peg.797 or g.3102.peg.2538
   MetaNetX MNXR100349

15. Hydrolysis of Glycylphenylalanine (GLYPHEHYc), EC 3.4.11.2
   Glycylphenylalanine + H2O ⇌ Glycine + L-phenylalanine  (cytosol)
   Genes: (g.3102.peg.371 or g.3102.peg.767) or g.3102.peg.1889 or g.3102.peg.797 or g.3102.peg.2538
   MetaNetX MNXR100357

16. Hydrolysis of Prolylglycine (GLYPROPRO1c), EC 3.4.13.18
   Glycylproline + H2O ⇌ Glycine + L-proline  (cytosol)
   Genes: (g.3102.peg.371 or g.3102.peg.767) or g.3102.peg.1889 or g.3102.peg.797 or g.3102.peg.2538
   MetaNetX MNXR100360

17. Hydrolysis of Glycyl-L-tyrosine (GLYTYR1c), EC 3.4.11.23
   Glycyl-L-tyrosine + H2O ⇌ Glycine + L-tyrosine  (cytosol)
   Genes: (g.3102.peg.371 or g.3102.peg.767) or g.3102.peg.1889 or g.3102.peg.797 or g.3102.peg.2538
   MetaNetX MNXR29607

18. Gly-Cys aminopeptidase (AMPTASEGC)
   Gly-Cys + H2O → L-cysteine + Glycine  (cytosol)
   Genes: (g.3102.peg.371 or g.3102.peg.767) or g.3102.peg.1889 or g.3102.peg.797 or g.3102.peg.2538
   MetaNetX MNXR29604

Genes: g.3102.peg.767, g.3102.peg.371, g.3102.peg.1889, g.3102.peg.797, g.3102.peg.2538